KDO(2)-lipid A biosynthesis in Paragemmobacter straminiformis

Class: Glycolipid biosynthesis. Proteins placed by automatic annotation (unreviewed entries).

Other members. Genes: acpP (H7F16_10130, A0A842I8F8)
